One subsystem of Path2Models BMID000000141242, a genome-scale metabolic model of Helicobacter acinonychis (strain Sheeba): 18 reactions and 14 genes.
The model assigns no subsystems; reactions are grouped by the KEGG pathway of their KEGG reaction, so a group may be only a fragment of its pathway. Arrows are two-way because the pipeline did not curate directions.

1. D-fructose-1,6-bisphosphate D-glyceraldehyde-3-phosphate-lyase (glycerone-phosphate-forming), EC 4.1.2.13
   D-fructofuranose 1,6-bisphosphate(4-) <=> D-glyceraldehyde 3-phosphate + glycerone phosphate  (intracellular)
   Genes: HAC_RS01605

2. 2-dehydro-3-deoxy-D-gluconate-6-phosphate D-glyceraldehyde-3-phosphate-lyase, EC 4.1.2.-, 4.1.2.14
   pyruvate + D-glyceraldehyde 3-phosphate <=> 2-dehydro-3-deoxy-6-phosphonato-D-gluconate(3-)  (intracellular)
   Genes: HAC_RS02020

3. 6-Phospho-D-gluconate hydro-lyase(2-dehydro-3-deoxy-6-phospho-D-gluconate-forming), EC 4.2.1.12
   H2O + 2-dehydro-3-deoxy-6-phosphonato-D-gluconate(3-) <=> 6-phosphonatooxy-D-gluconate  (intracellular)
   Genes: edd

4. 6-Phospho-D-glucono-1,5-lactone lactonohydrolase, EC 3.1.1.31
   H2O + 6-O-phosphono-D-glucono-1,5-lactone <=> H(+) + 6-phosphonatooxy-D-gluconate  (intracellular)
   Genes: pgl

5. Sedoheptulose-7-phosphate:D-glyceraldehyde-3-phosphate glycolaldehyde transferase, EC 2.2.1.1
   sedoheptulose 7-phosphate(2-) + D-glyceraldehyde 3-phosphate <=> D-xylulose 5-phosphate(2-) + D-ribose 5-phosphate  (intracellular)
   Genes: tkt

6. ATP:D-ribose-5-phosphate diphosphotransferase, EC 2.7.6.1
   H(+) + AMP + 5-phosphoribosyl diphosphate <=> ATP + D-ribose 5-phosphate  (intracellular)
   Genes: HAC_RS02965

7. D-Ribose 1,5-phosphomutase, EC 5.4.2.2, 5.4.2.7
   alpha-D-ribose 1-phosphate(2-) <=> D-ribose 5-phosphate  (intracellular)
   Genes: HAC_RS01810 or HAC_RS00930

8. D-ribose-5-phosphate aldose-ketose-isomerase, EC 5.3.1.20, 5.3.1.6
   D-ribulose 5-phosphate(2-) <=> D-ribose 5-phosphate  (intracellular)
   Genes: rpiB

9. D-Ribulose-5-phosphate 3-epimerase, EC 5.1.3.1
   D-xylulose 5-phosphate(2-) <=> D-ribulose 5-phosphate(2-)  (intracellular)
   Genes: rpe

10. D-Fructose 6-phosphate:D-glyceraldehyde-3-phosphate glycolaldehyde transferase, EC 2.2.1.1
   D-xylulose 5-phosphate(2-) + D-erythrose 4-phosphate(2-) <=> D-glyceraldehyde 3-phosphate + beta-D-fructofuranose 6-phosphate(2-)  (intracellular)
   Genes: tkt

11. sedoheptulose-7-phosphate:D-glyceraldehyde-3-phosphate glyceronetransferase, EC 2.2.1.2
   D-erythrose 4-phosphate(2-) + beta-D-fructofuranose 6-phosphate(2-) <=> sedoheptulose 7-phosphate(2-) + D-glyceraldehyde 3-phosphate  (intracellular)
   Genes: HAC_RS07465

12. D-Fructose-1,6-bisphosphate 1-phosphohydrolase, EC 3.1.3.11
   H2O + D-fructofuranose 1,6-bisphosphate(4-) <=> beta-D-fructofuranose 6-phosphate(2-) + phosphate  (intracellular)
   Genes: HAC_RS07545

13. alpha-D-Glucose 6-phosphate ketol-isomerase, EC 5.3.1.9
   beta-D-fructofuranose 6-phosphate(2-) <=> alpha-D-glucose 6-phosphate(2-)  (intracellular)
   Genes: pgi

14. alpha-D-Glucose 6-phosphate ketol-isomerase, EC 5.1.3.15, 5.3.1.9
   alpha-D-glucose 6-phosphate(2-) <=> beta-D-glucose 6-phosphate(2-)  (intracellular)
   Genes: pgi

15. D-glucose-6-phosphate:NADP+ 1-oxidoreductase, EC 1.1.1.49
   H(+) + 6-O-phosphono-D-glucono-1,5-lactone + NADPH <=> NADP(+) + beta-D-glucose 6-phosphate(2-)  (intracellular)
   Genes: HAC_RS02010

16. ATP:D-fructose-6-phosphate 1-phosphotransferase, EC 2.7.1.11
   H(+) + D-fructofuranose 1,6-bisphosphate(4-) + ADP <=> ATP + beta-D-fructofuranose 6-phosphate(2-)  (intracellular)
   Genes: HAC_RS07545

17. ADP:D-fructose-6-phosphate 1-phosphotransferase, EC 2.7.1.146
   H(+) + AMP + D-fructofuranose 1,6-bisphosphate(4-) <=> ADP + beta-D-fructofuranose 6-phosphate(2-)  (intracellular)
   Genes: HAC_RS07545

18. 2-deoxy-D-ribose 1-phosphate 1,5-phosphomutase, EC 5.4.2.7
   2-deoxy-alpha-D-ribose 1-phosphate(2-) <=> 2-deoxy-D-ribofuranose 5-phosphate(2-)  (intracellular)
   Genes: HAC_RS01810

Genes: HAC_RS01605, HAC_RS07545, pgi, HAC_RS02020, HAC_RS01810, HAC_RS02965, HAC_RS00930, tkt, rpiB, rpe, pgl, HAC_RS02010, edd, HAC_RS07465

Subsystem: Pentose phosphate pathway